Organism: Sorghum bicolor
Source: MapMan bin assignment (PLAZA 5.0)

ATP-dependent (6):
LOC8062161, LOC8065903, LOC8068797, LOC8078732, Sobic.001G052500, Sobic.009G204601

Pyrophosphate-dependent (6):
LOC110430758, LOC110432881, LOC8061499, LOC8071788, LOC8071861, Sobic.007G101800

MapMan bin: Cellular respiration > glycolysis > cytosolic glycolysis > phosphofructokinase activities
Identifier: 2.1.1.1
Parent bin: Cellular respiration > glycolysis > cytosolic glycolysis
Child terms with annotated genes: Cellular respiration > glycolysis > cytosolic glycolysis > phosphofructokinase activities > ATP-dependent phosphofructokinase (6); Cellular respiration > glycolysis > cytosolic glycolysis > phosphofructokinase activities > pyrophosphate-dependent phosphofructokinase (6)
